Cationic antimicrobial peptide (CAMP) resistance - Borrelia chilensis
KEGG pathway bchi01503
Organism: Borrelia chilensis (Prokaryotes > Bacteria > Spirochaetota > Borreliella)
Projected from a reference pathway through KEGG orthologs, so not all of it need apply to this organism.
Class: Human Diseases > Drug resistance: antimicrobial

Cationic antimicrobial peptides (CAMPs) play an important role in host defense against microbial infection and are key components of the innate immune response. These are found among all classes of life ranging from prokaryotes to humans. In addition to the natural peptides, thousands of synthetic variants have been produced. CAMPs weaken the integrity of the bacterial inner and outer membranes and subsequently kill bacterial cells. On the other hand, bacteria have developed a number of mechanisms against CAMPs. These resistance mechanisms include decreased affinity to CAMPs by substitution of anionic cell surface constituents with cationic molecules; biosynthesis and crosslinking of cell envelope components; external trapping mechanisms that bind or neutralize the CAMPs by direct secretion of proteins, or the release of CAMPs binding molecules from the host cell surface; membrane efflux pumps; and production of peptidases.

Genes:
* OY14_03335: N-acetylmuramoyl-L-alanine amidase [K01448; EC 3.5.1.28]
* OY14_03120: N-acetylmuramoyl-L-alanine amidase [K01448; EC 3.5.1.28]
* OY14_00505: serine protease [K04771; EC 3.4.21.107]
* OY14_00690: membrane protein [K03585]
